S-methyl-5-thio-α-D-ribose 1-phosphate degradation I

Organism: Zea mays M37W
Source: MaizeGDB_E2P2_M37W E2P2 pathway table (computationally predicted pathway/genome database)

Reactions in order:
1. S-methyl-5-thio-α-D-ribose 1-phosphate => 5-(methylsulfanyl)-ribulose 1-phosphate (EC 5.3.1.23; 5.3.1.23-RXN)
   enzyme: S-methyl-5-thioribose-1-phosphate isomerase, encoded by Zm00032ab173360
2. 5-(methylsulfanyl)-ribulose 1-phosphate => 5-(methylsulfanyl)-2,3-dioxopentyl 1-phosphate + H2O (EC 4.2.1.109; R145-RXN)
   enzyme: methylthioribulose 1-phosphate dehydratase, encoded by Zm00032ab130580, Zm00032ab174800
3. 5-(methylsulfanyl)-2,3-dioxopentyl 1-phosphate => H+ + 2-hydroxy-5-(methylsulfanyl)-3-oxopent-1-enyl 1-phosphate (EC 5.3.2.5; R82-RXN)
   no enzyme is linked to this step in the database
4. 2-hydroxy-5-(methylsulfanyl)-3-oxopent-1-enyl 1-phosphate + H2O => 1,2-dihydroxy-5-(methylsulfanyl)pent-1-en-3-one + phosphate (EC 3.1.3.87; R83-RXN)
   no enzyme is linked to this step in the database
5. 1,2-dihydroxy-5-(methylsulfanyl)pent-1-en-3-one + dioxygen => H+ + 4-(methylsulfanyl)-2-oxobutanoate + formate (EC 1.13.11.54; R147-RXN)
   enzyme: acireductone dioxygenase (Fe(2+)-requiring), encoded by Zm00032ab005120, Zm00032ab049930, Zm00032ab137430, Zm00032ab189620, Zm00032ab243090, Zm00032ab248100, Zm00032ab315340, Zm00032ab400760, Zm00032ab439640
6. 2-oxoglutaramate + L-methionine <=> L-glutamine + 4-(methylsulfanyl)-2-oxobutanoate (EC 2.6.1; RXN-15650)
   no enzyme is linked to this step in the database
7. 2-oxoglutaramate + H2O => 2-oxoglutarate + ammonium (EC 3.5.1.3, 3.5.1.111; RXN-13072)
   enzyme: omega-amidase, encoded by Zm00032ab419090

Genes (13): Zm00032ab173360, Zm00032ab130580, Zm00032ab174800, Zm00032ab005120, Zm00032ab049930, Zm00032ab137430, Zm00032ab189620, Zm00032ab243090, Zm00032ab248100, Zm00032ab315340, Zm00032ab400760, Zm00032ab439640, Zm00032ab419090

Identifier: PWY-4361
Pathway class: S-methyl-5-thio-α-D-ribose 1-phosphate Degradation
Part of: L-methionine salvage cycle II (plants)
Linked pathways: S-methyl-5-thio-α-D-ribose 1-phosphate -> S-methyl-5'-thioadenosine degradation II; L-methionine -> S-adenosyl-L-methionine biosynthesis

Summary (from the reference record of this pathway):
General Background Polyamines, organic molecules with multiple amino groups, are critical for proper regulation of the cell cycle, and are synthesized in large amounts in rapidly growing cells. During polyamine synthesis L-methionine is consumed through the utilization of S-adenosyl-L-methionine (SAM), in a reaction that releases S-methyl-5'-thioadenosine (MTA) (see the pathway spermidine biosynthesis I for an example). MTA is a strong inhibitor of polyamine biosynthesis and transmethylation reactions, and its concentration is tightly regulated. This control is achieved through the methionine salvage I (bacteria and plants) pathway, where MTA is recycled through a series of reactions that convert its 5-methylthio-D-ribose moiety to L-methionine. About This Pathway The methionine salvage pathway is found in a wide variety of organisms, including bacteria, protozoa, plants and mammals. It has been partially characterized for a number of organisms, including rat [PMID 7852397, 7068632, 7007366], plants, yeast [PMID 3906034], bacteria and protozal parasites [PMID 8585735, 11443076]. The best characterized pathway is from the Gram-negative bacterium Klebsiella pneumoniae [PMID 8694776, 11371200, 9880484, 7852397, 8227039]. However, the initial steps of the methionine salvage pathway, between S-methyl-5'-thioadenosine (MTA) and 5-methylthioribulose-1-phosphate (MTRP), are different between microorganisms (such as the bacteria Klebsiella pneumoniae [PMID 8694776] and Bacillus subtilis [PMID 12022921]), protozoa (such as Giardia intestinalis and Plasmodium falciparum [PMID 2854458]) and mammalian cells. This pathway shows the methionine salvage pathway utilized by most bacteria. In all cases, MTRP is subsequently recycled to L-methionine by the same route. This metabolic differences in the first step of the pathway are being exploited for developing new drugs targeted against pathogenic microorganisms that utilize the MTA nucleosidase-MTR kinase pathway [PMID 2854458, 2153115, 1929327]. MTRP is coverted to 5-(methylthio)-2,3-dioxopentyl phosphate by the extraction of a water molecule, and the later is converted to 1,2-dihydroxy-5-(methylthio)pent-1-en-3-one by the enzyme 2,3-diketo-5-methylthiopentyl-1-phosphate enolase, which at least in some strains, such as Bacillus subtilis, is a member of the RubisCO protein family [PMID 17352497]. 1,2-dihydroxy-5-(methylthio)pent-1-en-3-one can be oxidized to 2-oxo-4-methylthiobutanoate (KMTB) non-enzymatically in the presence of air [PMID 7852397]. However, in the cell this reaction is catalyzed by the enzyme acireductone dioxygenase [Ni(II)-requiring] [PMID 11371200, 9880484]. It is yet unknown whether the non-enzymatic reaction occurs in vivo [PMID 7852397]. 1,2-dihydroxy-5-(methylthio)pent-1-en-3-one can also be oxidized to formate and 3-S-methylmercaptopropionate, which is a shunt of the methionine salvage pathway (see methylthiopropionate biosynthesis) [PMID 11371200, 9880484, 7852397]. Interestingly, the two reactions are catalyzed by enzymes that share a common polypeptide sequence and differ only in the metal ion present. The Fe-ARD enzyme catalyzes the conversion to 2-oxo-4-methylthiobutanoate, while the Ni-ARD enzyme produces 3-S-methylmercaptopropionate [PMID 12022880]. The purpose of this off-pathway reaction is yet unknown; it may, however, provide a mechanism for regulating L-methionine levels in vivo [PMID 11371200]. This Pathway in Plants: In plants, this methionine recycling pathway is known as the MTA or Yang Cycle. While studying the production of ethylene in apple fruit tissue, Baur and Yang noted that, although methionine was in quantities sufficient for the production of ethylene only for a few hours, ethylene was being produced for months. Since no volatile sulfur was detected, it was postulated that it was recycled to replenish the methionine pool. It was later shown that the methylthio group of MTA was recycled to methionine via 5'-methylthioribose (MTR) and 5'-methylthioribose-1-phosphate (MTR-1-P). It was initially thought that this methylthio group was transferred to a four carbon acceptor molecule such as homoserine to regenerate methionine. Later studies however showed that in plants, like in yeast cells, rat liver and bacterial extracts, the ribose moiety of MTA was also incorporated into the 2-aminobutyrate moiety of methionine. In animals, MTA is also recycled to methionine but not through the production of MTR. Instead, MTA is phosphorolytically cleaved by MTA phosphorylase (EC 2.4.2.28) to yield MTR-1-P. Although the participation of α-keto-γ-methylthiobutyric acid (KMB) as an intermediate in the Yang Cycle has been demonstrated in avocado extracts, little is known of the exact nature of the intermediates involved in the rest of the cycle. Key Notes on the plant Enzymes: Few enzymes have been characterized in plants for this pathway, and even fewer have been characterized with nucleic and/or protein sequences. The section of the pathway from SAM to MTR is fairly well characterized with enzymes purified from several species: methionine-adenosyltransferases (SAM), ACC synthases, MTA nucleosidases and MTR kinases. The latter part of the pathway, leading to the formation of KMB, has proven elusive. The conversion of KMB to methionine appears to occur rapidly as KMB does not seem to accumulate in plants. Recently, an enzyme from rice catalyzing the Fe2+-acireductone dioxygenase step (EC 1.13.11.54) has been isolated. This enzyme appears to have a preference for Fe2+ rather than Ni2+ suggesting the enzyme might be involved mostly in the methionine salvage I (bacteria and plants) rather than the shunt pathway producing the cytotoxic compound 3-S-methylthiopropionate (methylthiopropionate biosynthesis) [PMID 16297065]. Review: [PMID 19946895]
